superpathway of pyrimidine deoxyribonucleotides de novo biosynthesis (E. coli)

Organism: Amaranthus hypochondriacus
Source: AhypochondriacusCyc enzyme list, placed on PMN pathways by enzyme name (computationally predicted pathway/genome database)

Reactions in order:
[pyrimidine deoxyribonucleotides de novo biosynthesis II]
1. formate + CTP + H+ => dCTP + CO2 + H2O (EC 1.1.98.6; RXN0-723)
   no enzyme is linked to this step in the database
2. H+ + H2O + dCTP => ammonium + dUTP (EC 3.5.4.13; DCTP-DEAM-RXN)
   no enzyme is linked to this step in the database
3. formate + UTP + H+ => dUTP + CO2 + H2O (EC 1.1.98.6; RXN0-724)
   no enzyme is linked to this step in the database
4. dUTP + H2O => H+ + dUMP + diphosphate (EC 3.6.1.23, 3.6.1.9; DUTP-PYROP-RXN)
   enzyme: dUTP diphosphatase, encoded by AH018512
   follows step 2
5. a 5,10-methylenetetrahydrofolate + dUMP => dTMP + a 7,8-dihydrofolate (EC 2.1.1.45; THYMIDYLATESYN-RXN)
   enzyme: thymidylate synthase, encoded by AH001788, AH009260
6. ATP + dTMP => ADP + dTDP (EC 2.7.4.12, 2.7.4.13, 2.7.4.9; DTMPKI-RXN)
   enzyme: dTMP kinase, encoded by AH011799, AH011802
7. ATP + dTDP => ADP + dTTP (EC 2.7.4.6; DTDPKIN-RXN)
   no enzyme is linked to this step in the database
8. CDP + a reduced NrdH glutaredoxin-like protein => dCDP + an oxidized NrdH glutaredoxin-like protein + H2O (EC 1.17.4.1; RIBONUCLEOSIDE-DIP-REDUCTII-RXN)
   no enzyme is linked to this step in the database
   follows step 12
9. UDP + a reduced NrdH glutaredoxin-like protein => dUDP + an oxidized NrdH glutaredoxin-like protein + H2O (EC 1.17.4.1; RXN0-722)
   no enzyme is linked to this step in the database
[pyrimidine deoxyribonucleotides de novo biosynthesis I]
10. UDP + a reduced thioredoxin => dUDP + an oxidized thioredoxin + H2O (EC 1.17.4.1; UDPREDUCT-RXN)
   enzyme: ribonucleoside-diphosphate reductase, encoded by AH005679, AH006290, AH011827, AH003532
11. ATP + dUDP => ADP + dUTP (EC 2.7.4.6; DUDPKIN-RXN)
   no enzyme is linked to this step in the database
12. H2O + CTP => H+ + phosphate + CDP (EC 3.6.1.15; RXN-12195)
   no enzyme is linked to this step in the database
13. CDP + a reduced thioredoxin => dCDP + an oxidized thioredoxin + H2O (EC 1.17.4.1; CDPREDUCT-RXN)
   enzyme: ribonucleoside-diphosphate reductase, encoded by AH005679, AH006290, AH011827, AH003532
14. ATP + dCDP => ADP + dCTP (EC 2.7.4.6; DCDPKIN-RXN)
   no enzyme is linked to this step in the database

Genes (9): AH018512, AH001788, AH009260, AH011799, AH011802, AH005679, AH006290, AH011827, AH003532

Identifier: PWY0-166
Pathway class: Pyrimidine Deoxyribonucleotide De Novo Biosynthesis
Sub-pathways: pyrimidine deoxyribonucleotides de novo biosynthesis II; pyrimidine deoxyribonucleotides de novo biosynthesis I
Evidence in the reference record: experimental

Summary (from the reference record of this pathway):
General background: The de novo biosynthesis of pyrimidine deoxyribonucleotides concerns the conversion and interconversion of the pyrimidine ribonucleotides, i.e. UDP and CDP (compare pyrimidine ribonucleotides interconversion) to their various deoxy derivatives. Pyrimidine deoxyribonucleotides are building stones of the DNA and are involved in many other cellular processes considered of vital importance for plant growth and development [PMID 16669783] [PMID 14977572]. About the pathway: Many of the enzymes involved in this pathway have not yet been characterized in Arabidopsis thaliana or in other plants in general. Insofar the pathway as a whole is not fully supported by the scientific literature. Some of the enzymes such as nucleoside-diphosphate kinases (NDK's) contributing to the depicted pathway may overlap functionally with other similar pathways. The AtNDK-2 participating in the modification of pyrimidine and purine nucleotides [PMID 12506203] [PMID 15465053] has been identified and characterized in Arabidopsis thaliana, however, the full biochemical scope in terms of suitable substrates and involvement in other biosyntheses still awaits further research. It has already been shown that NDK's influence phytochrome mediated growth and developmental processes [PMID 15561724], interact with mitogen-activated protein kinases (MAPKs) to mitigate environmental stress caused by reactive oxygen species (ROS) [PMID 12506203] and are involved in auxin-regulated processes [PMID 15927941]. The bi-functional dihydrofolat reductase (DHFR)/thymidylate synthase (TS) involved in the interconversion of dUMP and dTMP pyrimidines has been identified in Arabidopsis however its biochemically characterization remains to be carried out [PMID 8374616]. One of the enzymes committed to catalyze the first steps in this pathway, the interconversion of pyrimidines such as UDP and CDP to their deoxygenated form, i.e. ribonucleotide reductase (RNR - EC 1.17.4.1) has been found to form a heterodimer consisting of two R1 (large subunit) and two R2 (small subunit) components. The large subunit of RNR is encoded by a single gene in Arabidopsis [PMID 7821432] whereas the small subunit of RNR is encoded by a small gene family of three genes [PMID 16399800]. Both subunits have been isolated and characterized [PMID 17346262] and their molecular function to express ribonucleotide reductase activity demonstrated as a protein complex [PMID 10542051].
